Organism: Oryzias melastigma. Proteins placed by automatic annotation (unreviewed entries).

Sub-pathway: dTMP from thymine
Step 1 of 2: thymidine phosphorylase (EC 2.4.2.4); pyrimidine-nucleoside phosphorylase (EC 2.4.2.2). Genes: ENSOMEG00000022526.1 (A0A3B3CS38)
  thymidine + phosphate = 2-deoxy-alpha-D-ribose 1-phosphate + thymine [RHEA:16037]

Pathway: dTMP biosynthesis via salvage pathway (pyrimidine metabolism) in Oryzias melastigma.
